Pathway: Amino sugar and nucleotide sugar metabolism - Bremerella volcania
KEGG pathway bvo00520
Organism: Bremerella volcania (Prokaryotes > Bacteria > Planctomycetota > Bremerella)
The steps and any description are KEGG's general ones. This genome's genes are matched to them by orthology.
Class: Metabolism > Glycan biosynthesis and metabolism

[GDP-D-Rha4N biosynthesis, Fru-6P => GDP-D-Rha4N (module M01006, complete in this genome)]
(1) D-Fructose 6-phosphate <=> D-Mannose 6-phosphate. D-Mannose 6-phosphate <=> D-Fructose 6-phosphate (R00772, EC 5.3.1.8). Catalysed by mannose-6-phosphate isomerase: gmuF (Pan97_18560).
(2) D-Mannose 6-phosphate <=> D-Mannose 1-phosphate (R01818, EC 5.4.2.8). Catalysed by phosphomannomutase: glmM (Pan97_40470).
(3) D-Mannose 1-phosphate <=> GDP-mannose. GTP + D-Mannose 1-phosphate <=> Diphosphate + GDP-mannose (R00885, EC 2.7.7.13). Catalysed by mannose-1-phosphate guanylyltransferase: manC (Pan97_11010).
(4) GDP-mannose => GDP-4-dehydro-6-deoxy-D-mannose. GDP-mannose <=> GDP-4-dehydro-6-deoxy-D-mannose + H2O (R00888, EC 4.2.1.47). Catalysed by GDPmannose 4,6-dehydratase: gmd_1 (Pan97_02110), gmd_2 (Pan97_45490).
(5) GDP-4-dehydro-6-deoxy-D-mannose => GDP-4-amino-4,6-dideoxy-alpha-D-mannose. GDP-4-amino-4,6-dideoxy-alpha-D-mannose + 2-Oxoglutarate <=> GDP-4-dehydro-6-deoxy-D-mannose + L-Glutamate (R10460, EC 2.6.1.102). Catalysed by perosamine synthetase: btrR (Pan97_10750).

[UDP-GlcA/GalA biosynthesis, UDP-Glc => UDP-GlcA => UDP-GalA (module M00999, complete in this genome)]
(1) UDP-glucose => UDP-glucuronate. UDP-glucose + H2O + 2 NAD+ <=> UDP-glucuronate + 2 NADH + 2 H+ (R00286, EC 1.1.1.22). Catalysed by UDPglucose 6-dehydrogenase: tuaD (Pan97_12960).
(2) UDP-glucuronate <=> UDP-D-galacturonate (R01385, EC 5.1.3.6). Catalysed by UDP-glucuronate 4-epimerase: strE_3 (Pan97_42480).

[UDP-MurNAc biosynthesis, Fru-6P => UDP-MurNAc (module M00995, partly present)]
(1) D-Fructose 6-phosphate => D-Glucosamine 6-phosphate. L-Glutamine + D-Fructose 6-phosphate <=> L-Glutamate + D-Glucosamine 6-phosphate (R00768, EC 2.6.1.16). Catalysed by glutamine---fructose-6-phosphate transaminase (isomerizing): glmS (Pan97_41470).
(2) D-Glucosamine 6-phosphate <=> alpha-D-Glucosamine 1-phosphate. Reaction R02060. No gene is listed for this step.
(3) alpha-D-Glucosamine 1-phosphate => N-Acetyl-alpha-D-glucosamine 1-phosphate. Acetyl-CoA + alpha-D-Glucosamine 1-phosphate <=> CoA + N-Acetyl-alpha-D-glucosamine 1-phosphate (R05332, EC 2.3.1.157). Catalysed by bifunctional UDP-N-acetylglucosamine pyrophosphorylase / glucosamine-1-phosphate N-acetyltransferase: glmU_3 (Pan97_44590).
(4) N-Acetyl-alpha-D-glucosamine 1-phosphate => UDP-N-acetyl-alpha-D-glucosamine. UTP + N-Acetyl-alpha-D-glucosamine 1-phosphate <=> Diphosphate + UDP-N-acetyl-alpha-D-glucosamine (R00416, EC 2.7.7.23). Catalysed by UDP-N-acetylglucosamine/UDP-N-acetylgalactosamine diphosphorylase: Pan97_11020; bifunctional UDP-N-acetylglucosamine pyrophosphorylase / glucosamine-1-phosphate N-acetyltransferase: glmU_3.
(5) UDP-N-acetyl-alpha-D-glucosamine => UDP-N-acetyl-3-(1-carboxyvinyl)-D-glucosamine. Reaction R00660. No gene is listed for this step.
(6) UDP-N-acetyl-3-(1-carboxyvinyl)-D-glucosamine => UDP-N-acetylmuramate. UDP-N-acetylmuramate + NAD+ <=> UDP-N-acetyl-3-(1-carboxyvinyl)-D-glucosamine + NADH + H+ (R03191, EC 1.3.1.98). Catalysed by UDP-N-acetylmuramate dehydrogenase: murB (Pan97_32620). Alternatively: UDP-N-acetylmuramate + NADP+ <=> UDP-N-acetyl-3-(1-carboxyvinyl)-D-glucosamine + NADPH + H+ (R03192, EC 1.3.1.98). Catalysed by UDP-N-acetylmuramate dehydrogenase: murB.

[UDP-Glc biosynthesis, Glc => UDP-Glc (module M00549, partly present)]
(1) alpha-D-Glucose => alpha-D-Glucose 6-phosphate. ATP + alpha-D-Glucose <=> ADP + alpha-D-Glucose 6-phosphate (R01786, EC 2.7.1.2). Catalysed by glucokinase: glcK (Pan97_49740), gmuE (Pan97_10210).
(2) alpha-D-Glucose 6-phosphate <=> D-Glucose 1-phosphate. D-Glucose 1-phosphate <=> alpha-D-Glucose 6-phosphate (R00959, EC 5.4.2.2). Catalysed by phosphoglucomutase: pgcA (Pan97_40480).
(3) D-Glucose 1-phosphate <=> UDP-glucose. Reaction R00289. No gene is listed for this step.

[Further reactions]
N-Acetyl-alpha-D-galactosamine 1-phosphate <=> UDP-N-acetyl-D-galactosamine. UTP + N-Acetyl-alpha-D-galactosamine 1-phosphate <=> Diphosphate + UDP-N-acetyl-D-galactosamine (R10183, EC 2.7.7.83). Catalysed by UDP-N-acetylglucosamine/UDP-N-acetylgalactosamine diphosphorylase: Pan97_11020.
1,6-Anhydro-N-acetyl-beta-muramate => N-Acetylmuramic acid 6-phosphate. ATP + 1,6-Anhydro-N-acetyl-beta-muramate + H2O <=> ADP + N-Acetylmuramic acid 6-phosphate (R12755, EC 2.7.1.170). Catalysed by anhydro-N-acetylmuramic acid kinase: anmK_1 (Pan97_26550), anmK_2 (Pan97_31640).
UDP-glucuronate => UDP-D-xylose. UDP-glucuronate <=> UDP-D-xylose + CO2 (R01384, EC 4.1.1.35). Catalysed by UDP-glucuronate decarboxylase: Pan97_12970.
alpha-D-Galactose 1-phosphate <=> UDP-alpha-D-galactose. UDP-glucose + alpha-D-Galactose 1-phosphate <=> D-Glucose 1-phosphate + UDP-alpha-D-galactose (R00955, EC 2.7.7.12). Catalysed by UDPglucose--hexose-1-phosphate uridylyltransferase: galT (Pan97_03970).
UDP-glucose <=> UDP-alpha-D-galactose (R00291, EC 5.1.3.2). Catalysed by UDP-glucose 4-epimerase: strE_1 (Pan97_09610), galE (Pan97_14050), Pan97_43100.
D-Glucosamine 6-phosphate => D-Fructose 6-phosphate. D-Glucosamine 6-phosphate + H2O <=> D-Fructose 6-phosphate + Ammonia (R00765, EC 3.5.99.6). Catalysed by glucosamine-6-phosphate deaminase: nagB_1 (Pan97_08590), nagB_2 (Pan97_26710), nagB_3 (Pan97_45440).
N-Acetyl-D-glucosamine 6-phosphate => D-Glucosamine 6-phosphate. N-Acetyl-D-glucosamine 6-phosphate + H2O <=> D-Glucosamine 6-phosphate + Acetate (R02059, EC 3.5.1.25). Catalysed by N-acetylglucosamine-6-phosphate deacetylase: nagA (Pan97_45430).
N-Acetylmuramic acid 6-phosphate <=> N-Acetyl-D-glucosamine 6-phosphate. (R)-Lactate + N-Acetyl-D-glucosamine 6-phosphate <=> N-Acetylmuramic acid 6-phosphate + H2O (R08555, EC 4.2.1.126). Catalysed by N-acetylmuramic acid 6-phosphate etherase: murQ (Pan97_26530).
alpha-D-Glucose 6-phosphate <=> beta-D-Fructose 6-phosphate (R02740, EC 5.3.1.9). Catalysed by glucose-6-phosphate isomerase: pgi_2 (Pan97_33820).
alpha-D-Glucose 6-phosphate <=> D-Fructose 6-phosphate (R13199, EC 5.3.1.9). Catalysed by glucose-6-phosphate isomerase: pgi_2.
D-Glucose 1-phosphate <=> ADP-glucose. ATP + D-Glucose 1-phosphate <=> Diphosphate + ADP-glucose (R00948, EC 2.7.7.27). Catalysed by glucose-1-phosphate adenylyltransferase: glgC_1 (Pan97_30370), glgC_2 (Pan97_48590).
D-Fructose => D-Fructose 6-phosphate. ATP + D-Fructose <=> ADP + D-Fructose 6-phosphate (R00760, EC 2.7.1.4). Catalysed by fructokinase: Pan97_31830.

[Other genes on the map]
nanA_1 (Pan97_06100): N-acetylneuraminate lyase [K01639; EC 4.1.3.3]
nanA_2 (Pan97_29170): N-acetylneuraminate lyase [K01639; EC 4.1.3.3]
wbpA (Pan97_20530): UDP-N-acetyl-D-glucosamine 6-dehydrogenase [K13015; EC 1.1.1.136]
gfo_5 (Pan97_25430): Glucose--fructose oxidoreductase precursor [K13020; EC 1.1.1.335]
neuA (Pan97_06830): N-acylneuraminate cytidylyltransferase [K18431; EC 2.7.7.82]
rmd (Pan97_02120): GDP-6-deoxy-D-mannose reductase [K15856; EC 1.1.1.281]

[Modules complete in this genome]
UDP-GlcA/GalA biosynthesis, UDP-Glc => UDP-GlcA => UDP-GalA (M00999)
GDP-D-Rha4N biosynthesis, Fru-6P => GDP-D-Rha4N (M01006)
GDP-Man biosynthesis, Fru-6P => GDP-Man (M01000)
